Organism: Adhaeribacter swui. Proteins placed by automatic annotation (unreviewed entries).

Sub-pathway: sn-glycerol 3-phosphate from glycerol
Step 1 of 1: glycerol kinase (EC 2.7.1.30). Genes: glpK (HUW51_04575, A0A7G7G4F2)
  glycerol + ATP = sn-glycerol 3-phosphate + ADP + H(+) [RHEA:21644]

Pathway: glycerol degradation via glycerol kinase pathway (polyol metabolism) in Adhaeribacter swui.
